Organism: Glycine max
Source: MapMan bin assignment (MapMan store resource 533)

Genes assigned to this bin (7):
- glyma.04g166200
- LOC100500007 (uncharacterized LOC100500007)
- LOC100527319 (vesicle transport v-SNARE family protein)
- LOC100786259 (vesicle transport v-SNARE 11)
- LOC100801744 (vesicle transport v-SNARE 13-like)
- LOC100815385 (vesicle transport v-SNARE 13-like)
- LOC100816145 (vesicle transport v-SNARE 13-like)

MapMan bin: Vesicle trafficking > multi-pathway trafficking regulation > target membrane fusion > SNARE membrane fusion complexes > Qb-type SNARE components > VTI-group component
Identifier: 22.5.3.1.2.1
Parent bin: Vesicle trafficking > multi-pathway trafficking regulation > target membrane fusion > SNARE membrane fusion complexes > Qb-type SNARE components
